EMBL GEMs Porphyromonas cangingivalis JCM 15983: Anaplerotic Reactions
Organism: Porphyromonas cangingivalis JCM 15983
3 reactions and 2 genes.
The model file names no subsystems; reactions are grouped by the subsystem or pathway that their identifiers have in BiGG, VMH, KEGG or MetaCyc, so a group may be only a fragment of its pathway.

reaction | equation | compartment | EC | gene rule | PMID
Inorganic diphosphatase | H2O + Diphosphate -> H+ + 2 Phosphate | cytosol | 3.6.1.1 | WP_025837658.1 | -
Inorganic triphosphatase | H2O + Inorganic triphosphate -> H+ + Phosphate + Diphosphate | cytosol | 3.6.1.25 | WP_025837658.1 | -
Phosphoenolpyruvate carboxykinase | ATP + Oxaloacetate -> ADP + CO2 + Phosphoenolpyruvate | cytosol | 4.1.1.49 | WP_025837040.1 | -

Genes: WP_025837658.1, WP_025837040.1